Organism: Corallococcus aberystwythensis. Proteins placed by automatic annotation (unreviewed entries).

Sub-pathway: pyridoxine 5'-phosphate from D-erythrose 4-phosphate
Step 3 of 5: phosphoserine transaminase (EC 2.6.1.52). Genes: serC (D7W81_17070, A0A3A8Q9H3)
  4-(phosphooxy)-L-threonine + 2-oxoglutarate = (R)-3-hydroxy-2-oxo-4-phosphooxybutanoate + L-glutamate [RHEA:16573]
  O-phospho-L-serine + 2-oxoglutarate = 3-phosphooxypyruvate + L-glutamate [RHEA:14329]
Step 5 of 5: pyridoxine 5'-phosphate synthase (EC 2.6.99.2). Genes: pdxJ (D7W81_14320, A0A3A8QQP4)
  3-amino-2-oxopropyl phosphate + 1-deoxy-D-xylulose 5-phosphate = pyridoxine 5'-phosphate + phosphate + 2 H2O + H(+) [RHEA:15265]

Pathway: pyridoxine 5'-phosphate biosynthesis (cofactor biosynthesis) in Corallococcus aberystwythensis.
